Organism: Mageeibacillus indolicus UPII9-5, genome GCF_000025225.2 (Clostridia); 5 of 6 orthologous groups of one pathway present.

- RnfA, Na+-translocating ferredoxin:NAD+ oxidoreductase RNF, RnfA subunit (COG4657; EC 7.2.1.2): HMPREF0868_RS00890 (WP_012992824.1, 197 aa)
- RnfB, Na+-translocating ferredoxin:NAD+ oxidoreductase RNF, RnfB subunit (COG2878; EC 7.2.1.2): HMPREF0868_RS00895 (WP_012992825.1, 283 aa)
- RnfC, Na+-translocating ferredoxin:NAD+ oxidoreductase  RNF, RnfC subunit (COG4656; EC 7.2.1.2): HMPREF0868_RS00865 (WP_012992820.1, 449 aa)
- RnfD, Na+-translocating ferredoxin:NAD+ oxidoreductase  RNF, RnfD subunit (COG4658; EC 7.2.1.2): HMPREF0868_RS00870 (WP_012992821.1, 345 aa)
- RnfG, Na+-translocating ferredoxin:NAD+ oxidoreductase RNF, RnfG subunit (COG4659; EC 7.2.1.2): HMPREF0868_RS00875 (WP_012992822.1, 193 aa)
Not found in this genome: RnfE (COG4660)

Pathway or system: Na+-translocating Fd:NADH oxidoreductase.
